Tyrosine, Tryptophan, and Phenylalanine Metabolism in Ensifer sojae CCBAU 05684
Subsystem of EMBL GEMs Ensifer sojae CCBAU 05684, a genome-scale metabolic model of Ensifer sojae CCBAU 05684. It holds 19 reactions and 29 genes.
The model file names no subsystems; reactions are grouped by the subsystem or pathway that their identifiers have in BiGG, VMH, KEGG or MetaCyc, so a group may be only a fragment of its pathway.

1. 3-deoxy-D-arabino-heptulosonate 7-phosphate synthetase, EC 2.5.1.54
   D-Erythrose 4-phosphate + H2O + Phosphoenolpyruvate => 2-Dehydro-3-deoxy-D-arabino-heptonate 7-phosphate + Phosphate  (cytosol)
   Genes: WP_034857504.1

2. 3-dehydroquinate synthase, EC 4.2.3.4
   2-Dehydro-3-deoxy-D-arabino-heptonate 7-phosphate => 3-Dehydroquinate + Phosphate  (cytosol)
   Genes: WP_083846220.1

3. 3-dehydroquinate dehydratase, irreversible, EC 4.2.1.10
   3-Dehydroquinate => 3-Dehydroshikimate + H2O  (cytosol)
   Genes: WP_034854000.1 or WP_034859574.1

4. Shikimate dehydrogenase, EC 1.1.1.282
   3-Dehydroshikimate + H+ + Nicotinamide adenine dinucleotide phosphate - reduced <=> Nicotinamide adenine dinucleotide phosphate + Shikimate  (cytosol)
   Genes: WP_034852630.1 or WP_034855607.1 or WP_034859576.1

5. Shikimate kinase, EC 2.7.1.71
   ATP + Shikimate => ADP + H+ + Shikimate 5-phosphate  (cytosol)
   Genes: WP_034857295.1

6. 3-phosphoshikimate 1-carboxyvinyltransferase, EC 2.5.1.19
   Phosphoenolpyruvate + Shikimate 5-phosphate <=> 5-O-(1-Carboxyvinyl)-3-phosphoshikimate + Phosphate  (cytosol)
   Genes: WP_034853513.1

7. Chorismate synthase, EC 4.2.3.5
   5-O-(1-Carboxyvinyl)-3-phosphoshikimate => Chorismate + Phosphate  (cytosol)
   Genes: WP_034852440.1

8. Anthranilate synthase, EC 4.1.3.27
   Chorismate + L-Glutamine => Anthranilate + L-Glutamate + H+ + Pyruvate  (cytosol)

9. Anthranilate phosphoribosyltransferase, EC 2.4.2.18
   Anthranilate + 5-Phospho-alpha-D-ribose 1-diphosphate => Diphosphate + N-(5-Phospho-D-ribosyl)anthranilate  (cytosol)
   Genes: WP_034857416.1

10. Phosphoribosylanthranilate isomerase (irreversible), EC 5.3.1.24
   N-(5-Phospho-D-ribosyl)anthranilate => 1-(2-Carboxyphenylamino)-1-deoxy-D-ribulose 5-phosphate  (cytosol)
   Genes: WP_034852598.1

11. Indole-3-glycerol-phosphate synthase, EC 4.1.1.48
   1-(2-Carboxyphenylamino)-1-deoxy-D-ribulose 5-phosphate + H+ => C'-(3-Indolyl)-glycerol 3-phosphate + CO2 + H2O  (cytosol)
   Genes: WP_034857417.1

12. Tryptophan synthase (indoleglycerol phosphate), EC 4.2.1.20
   C'-(3-Indolyl)-glycerol 3-phosphate + L-Serine => Glyceraldehyde 3-phosphate + H2O + L-Tryptophan  (cytosol)
   Genes: WP_034852596.1 and WP_034852597.1

13. Tryptophan synthase (indoleglycerol phosphate), EC 4.2.1.20
   C'-(3-Indolyl)-glycerol 3-phosphate => Glyceraldehyde 3-phosphate + Indole  (cytosol)
   Genes: WP_034852596.1

14. Tryptophan synthase (indole), EC 4.2.1.20
   Indole + L-Serine => H2O + L-Tryptophan  (cytosol)
   Genes: WP_034852597.1

15. Phenylalanine transaminase, EC 2.6.1.9
   2-Oxoglutarate + L-Phenylalanine <=> L-Glutamate + Phenylpyruvate  (cytosol)
   Genes: WP_014857627.1 or WP_034850887.1 or WP_034851422.1 or WP_034852335.1 or WP_034853579.1 or WP_034854322.1 or WP_034856453.1 or WP_034857309.1 or WP_034859343.1 or WP_083846165.1 or WP_085939101.1

16. Tyrosine transaminase, EC 2.6.1.1, 2.6.1.5, 2.6.1.57
   2-Oxoglutarate + L-Tyrosine <=> 3-(4-Hydroxyphenyl)pyruvate + L-Glutamate  (cytosol)
   Genes: WP_014857627.1 or WP_034850887.1 or WP_034851422.1 or WP_034853579.1 or WP_034854322.1 or WP_034856453.1 or WP_034857309.1 or WP_034859343.1 or WP_085939101.1

17. Chorismate mutase, EC 5.4.99.5
   Chorismate => Prephenate  (cytosol)
   Genes: WP_034852797.1

18. Prephenate dehydrogenase, EC 1.3.1.12
   Nicotinamide adenine dinucleotide + Prephenate => 3-(4-Hydroxyphenyl)pyruvate + CO2 + Nicotinamide adenine dinucleotide - reduced  (cytosol)
   Genes: WP_034852797.1 or WP_034853513.1 or WP_034857310.1

19. Prephenate dehydratase, EC 4.2.1.91
   H+ + Prephenate => CO2 + H2O + Phenylpyruvate  (cytosol)
   Genes: WP_034853445.1